RNA processing > pre-RNA splicing > U2-type-intron-specific major spliceosome > U1 small nuclear ribonucleoprotein particle (snRNP) > accessory protein activities > pre-mRNA-processing protein (PRP40A/B)
Arabidopsis thaliana, MapMan bin assignment (MapMan store resource 532)

Identifier: 16.1.1.1.5.4
Parent bin: RNA processing > pre-RNA splicing > U2-type-intron-specific major spliceosome > U1 small nuclear ribonucleoprotein particle (snRNP) > accessory protein activities

Genes assigned to this bin (2):
- PRP40A (pre-mRNA-processing protein 40A)
- PRP40B (pre-mRNA-processing protein 40B)
